Photosynthesis > photophosphorylation > photosystem II > assembly > psbJ/psbN-translation activator (LPE1)
Aquilegia oxysepala, MapMan bin assignment (PLAZA 5.0)

Identifier: 1.1.1.3.20
Parent bin: Photosynthesis > photophosphorylation > photosystem II > assembly

Genes assigned to this bin (1):
- Aqoxy3G01340
